# Multi-process regulation > circadian clock system > evening element regulation > Evening Complex (EC) > component ELF4

Organism: Oryza alta
Source: MapMan bin assignment (PLAZA 5.0)

Genes assigned to this bin (7):
- GWHGAZTO048205
- GWHGAZTO048227
- GWHGAZTO094795
- GWHGAZTO048226
- GWHGAZTO064797
- GWHGAZTO012769
- GWHGAZTO074682

Identifier: 27.1.6.3.3
Parent bin: Multi-process regulation > circadian clock system > evening element regulation > Evening Complex (EC)
